Tetrahydrofolate biosynthesis in Microbacterium hydrocarbonoxydans

Class: Cofactor biosynthesis. Proteins placed by automatic annotation (unreviewed entries).

Sub-pathway: 2-amino-4-hydroxy-6-hydroxymethyl-7,8-dihydropteridine diphosphate from 7,8-dihydroneopterin triphosphate
Step 3 of 4: dihydroneopterin aldolase (EC 4.1.2.25). Genes: folB (RS84_01949, A0A0M2HKD5), SAMN04489807_3122 (A0A1H4QJR1)
  7,8-dihydroneopterin = 6-hydroxymethyl-7,8-dihydropterin + glycolaldehyde [RHEA:10540]
Step 4 of 4: 2-amino-4-hydroxy-6-hydroxymethyldihydropteridine diphosphokinase (EC 2.7.6.3). Genes: folK (RS84_01950, A0A0M2HK85), SAMN04489807_3121 (A0A1H4QJL2)
  6-hydroxymethyl-7,8-dihydropterin + ATP = (7,8-dihydropterin-6-yl)methyl diphosphate + AMP + H(+) [RHEA:11412]

Sub-pathway: 7,8-dihydrofolate from 2-amino-4-hydroxy-6-hydroxymethyl-7,8-dihydropteridine diphosphate and 4-aminobenzoate
Step 1 of 2: dihydropteroate synthase (EC 2.5.1.15). Genes: folP1 (RS84_01948, A0A0M2HQF1), SAMN04489807_3123 (A0A1H4QJQ4)
  (7,8-dihydropterin-6-yl)methyl diphosphate + 4-aminobenzoate = 7,8-dihydropteroate + diphosphate [RHEA:19949]

Sub-pathway: 5,6,7,8-tetrahydrofolate from 7,8-dihydrofolate
Step 1 of 1: dihydrofolate reductase (EC 1.5.1.3). Genes: folA (RS84_03288, A0A0M2HNY9), SAMN04489807_2303 (A0A1H4N071)
  (6S)-5,6,7,8-tetrahydrofolate + NADP(+) = 7,8-dihydrofolate + NADPH + H(+) [RHEA:15009]
